Alternate Carbon Metabolism in Desulfobacula toluolica Tol2
Subsystem of EMBL GEMs Desulfobacula toluolica Tol2, a genome-scale metabolic model of Desulfobacula toluolica Tol2. It holds 45 reactions and 45 genes.
The model file names no subsystems; reactions are grouped by the subsystem or pathway that their identifiers have in BiGG, VMH, KEGG or MetaCyc, so a group may be only a fragment of its pathway.

1. 2hh24dd hydratase
   H2O + 2-Hydroxyhepta-2-4-dienedioate => 2,4-Dihydroxyhept-2-enedioate  (cytosol)

2. 2,4-dihydroxyhept-2-ene-1,7-dioic acid aldolase, EC 4.1.2.52
   2,4-Dihydroxyhept-2-enedioate => Pyruvate + Succinic semialdehyde  (cytosol)
   Genes: WP_014957623.1

3. Arabinose-5-phosphate isomerase, EC 5.3.1.13
   D-Ribulose 5-phosphate <=> D-Arabinose 5-phosphate  (cytosol)
   Genes: WP_014957881.1

4. Acetaldehyde:ferredoxin oxidoreductase
   Acetaldehyde + H2O + Ferredoxin (oxidized form 4:2) => Acetate + 3 H+ + Ferredoxin (reduced form 4:2)  (cytosol)
   Genes: WP_014958182.1

5. Butyraldehyde:ferredoxin oxidoreductase
   Butanal + H2O + Ferredoxin (oxidized form 4:2) <=> Butyrate (n-C4:0) + 3 H+ + Ferredoxin (reduced form 4:2)  (cytosol)
   Genes: WP_014958182.1

6. 4-methyl-2-oxopentaoate dehydrogenase (ferredoxin)
   4-Methyl-2-oxopentanoate + CoA + Ferredoxin (oxidized form 4:2) <=> CO2 + H+ + Isovaleryl-CoA + Ferredoxin (reduced form 4:2)  (cytosol)

7. 3-methyl-2-oxopentanoate dehydrogenase (ferredoxin)
   (S)-3-Methyl-2-oxopentanoate + CoA + Ferredoxin (oxidized form 4:2) <=> CO2 + H+ + 2-Methylbutanoyl-CoA + Ferredoxin (reduced form 4:2)  (cytosol)

8. N-acetylmuramate 6-phosphate hydrolase, EC 4.2.1.126
   N-acetylmuramate 6-phosphate + H2O => N-Acetyl-D-glucosamine 6-phosphate + D-Lactate  (cytosol)

9. N-acetylglucosamine-6-phosphate deacetylase, EC 3.5.1.25
   N-Acetyl-D-glucosamine 6-phosphate + H2O => Acetate + D-Glucosamine 6-phosphate  (cytosol)

10. N-acetylmannosamine 6-phosphate epimerase, EC 5.1.3.9
   N-Acetyl-D-mannosamine 6-phosphate <=> N-Acetyl-D-glucosamine 6-phosphate  (cytosol)

11. N-Acetylneuraminate lyase, EC 4.1.3.3
   N-Acetylneuraminate => N-Acetyl-D-mannosamine + Pyruvate  (cytosol)

12. N-acetyl-D-mannosamine kinase, EC 2.7.1.60
   N-Acetyl-D-mannosamine + ATP => N-Acetyl-D-mannosamine 6-phosphate + ADP + H+  (cytosol)

13. Alcohol dehydrogenase (methanol), EC 1.1.1.244
   Methanol + NAD+ <=> Formaldehyde + H+ + NADH  (cytosol)
   Genes: WP_014958179.1

14. Alcohol dehydrogenase (glycerol), EC 1.1.1.72
   D-Glyceraldehyde + H+ + NADH <=> Glycerol + NAD+  (cytosol)
   Genes: WP_014958183.1

15. Alcohol dehydrogenase (butanol), EC 1.1.1, 1.1.1.-
   NAD+ + Butanol <=> Butanal + H+ + NADH  (cytosol)
   Genes: WP_014958179.1 or WP_014958183.1

16. Aldehyde dehydrogenase (acetaldehyde, NAD), EC 1.2.1.5
   Acetaldehyde + H2O + NAD+ => Acetate + 2 H+ + NADH  (cytosol)
   Genes: WP_014957943.1

17. Allantoate amidohydrolase, EC 3.5.3.9
   Allantoate + 2 H+ + 2 H2O => CO2 + 2 Ammonium + (-)-Ureidoglycolate  (cytosol)

18. L-fucose isomerase, EC 5.3.1.3
   D Arabinose <=> D-Ribulose  (cytosol)
   Genes: WP_014957345.1

19. 3,5-cyclic-nucleotide phosphodiesterase
   H2O + Cyclic diguanosine monophosphate => H+ + 5-Phosphoguanylyl(3->5)guanosine  (cytosol)
   Genes: WP_014955805.1 or WP_014955859.1 or WP_014956049.1 or WP_014956210.1 or WP_014956284.1 or WP_014956846.1 or WP_014958939.1 or WP_014959229.1 or WP_014959234.1

20. Cytidine hydrolase, EC 3.2.2.8
   Cytidine + H2O => Cytosine + D-Ribose  (cytosol)

21. Ribokinase, EC 2.7.1.15
   ATP + D-Ribose => ADP + H+ + Alpha-D-Ribose 5-phosphate  (cytosol)
   Genes: WP_014958620.1

22. Diacetylchitobiose-6-phosphate hydrolase
   Diacetylchitobiose-6-phosphate + H2O => N-Acetyl-D-glucosamine + N-Acetyl-D-glucosamine 6-phosphate  (cytosol)

23. D(-)-tartrate dehydratase, EC 4.2.1.81
   D-tartrate => H2O + Oxaloacetate  (cytosol)
   Genes: WP_014958347.1

24. Beta-fructofuranosidase, EC 3.2.1.26
   H2O + Sucrose 6-phosphate => D-Fructose + D-Glucose 6-phosphate  (cytosol)

25. Hexokinase (D-fructose:ATP), EC 2.7.1.4
   ATP + D-Fructose => ADP + D-Fructose 6-phosphate + H+  (cytosol)
   Genes: WP_014958620.1

26. Mannose-6-phosphate isomerase, EC 5.3.1.8
   D-Mannose 6-phosphate <=> D-Fructose 6-phosphate  (cytosol)
   Genes: WP_014955893.1 or WP_014956920.1 or WP_014958498.1

27. Phosphoglucomutase, EC 5.4.2.5
   D-Glucose 1-phosphate <=> D-Glucose 6-phosphate  (cytosol)
   Genes: WP_014957636.1

28. Glycerol-3-phosphate dehydrogenase (NADP), EC 1.1.1.94
   Glycerol 3-phosphate + NADP+ <=> Dihydroxyacetone phosphate + H+ + NADPH  (cytosol)
   Genes: WP_014957118.1

29. Galactarate dehydratase, EC 4.2.1.42
   D-Galactarate => 5-Dehydro-4-deoxy-D-glucarate + H2O  (cytosol)

30. 5-dehydro-4-deoxyglucarate aldolase, EC 4.1.2.20
   5-Dehydro-4-deoxy-D-glucarate => 2-Hydroxy-3-oxopropanoate + Pyruvate  (cytosol)
   Genes: WP_014957623.1

31. Hydroxypyruvate isomerase, EC 5.3.1.22
   Hydroxypyruvate <=> 2-Hydroxy-3-oxopropanoate  (cytosol)

32. Hydroxypyruvate reductase (NADH), EC 1.1.1.81
   H+ + Hydroxypyruvate + NADH => (R)-Glycerate + NAD+  (cytosol)
   Genes: WP_014957371.1 or WP_014957625.1

33. 2-methylcitrate dehydratase, EC 4.2.1.79
   2-Methylcitrate => Cis-2-Methylaconitate + H2O  (cytosol)

34. 2-methylisocitrate dehydratase, EC 4.2.1.99
   Cis-2-Methylaconitate + H2O <=> Methylisocitrate  (cytosol)
   Genes: WP_014957976.1

35. Methylmalonyl-CoA mutase
   Succinyl-CoA => (S)-Methylmalonyl-CoA  (cytosol)
   Genes: WP_014956000.1

36. Methylmalonyl-CoA epimerase, EC 5.1.99.1
   (R)-Methylmalonyl-CoA <=> (S)-Methylmalonyl-CoA  (cytosol)
   Genes: WP_014955999.1

37. Methylmalonyl-CoA mutase, EC 5.4.99.2
   Succinyl-CoA => (R)-Methylmalonyl-CoA  (cytosol)
   Genes: WP_014956000.1

38. 2-Oxobutanoate formate lyase, EC 2.3.1.54
   2-Oxobutanoate + CoA => Formate + Propanoyl-CoA  (cytosol)
   Genes: WP_014958601.1 and WP_051012445.1

39. Phenylacetate-CoA ligase, EC 6.2.1.30
   ATP + CoA + Phenylacetic acid => AMP + Phenylacetyl-CoA + Diphosphate  (cytosol)
   Genes: WP_014957252.1 or WP_014957342.1

40. Phosphoglycolate phosphatase, EC 3.1.3.18
   2-Phosphoglycolate + H2O => Glycolate + Phosphate  (cytosol)
   Genes: WP_014958707.1 or WP_041279376.1 or WP_051012333.1

41. Glycolate oxidase
   Glycolate + Menaquinone 8 => Glyoxylate + Menaquinol 8  (cytosol)
   Genes: WP_014957761.1 and WP_014959099.1

42. Phosphomannomutase, EC 5.4.2.8
   D-Mannose 1-phosphate <=> D-Mannose 6-phosphate  (cytosol)
   Genes: WP_014955834.1 or WP_014958859.1

43. Propanal:ferredoxin oxidoreductase
   H2O + Propanal + Ferredoxin (oxidized form 4:2) => 3 H+ + Propionate (n-C3:0) + Ferredoxin (reduced form 4:2)  (cytosol)
   Genes: WP_014958182.1

44. Acetate-CoA ligase (ADP-forming), EC 6.2.1.13
   ATP + CoA + Propionate (n-C3:0) => ADP + Phosphate + Propanoyl-CoA  (cytosol)
   Genes: WP_014956046.1

45. UDPglucose 4-epimerase, EC 5.1.3.2
   UDPglucose <=> UDPgalactose  (cytosol)
   Genes: WP_014956341.1 or WP_014956746.1 or WP_014957096.1 or WP_014957622.1 or WP_014958865.1